XMP biosynthesis via de novo pathway in Domibacillus aminovorans

Class: Purine metabolism. Proteins placed by automatic annotation (unreviewed entries).

Sub-pathway: XMP from IMP
Step 1 of 1: IMP dehydrogenase (EC 1.1.1.205). Genes: guaB (AWH49_18440, A0A177L1H0)
  IMP + NAD(+) + H2O = XMP + NADH + H(+) [RHEA:11708]
